RNA biosynthesis > transcriptional regulation > GRF-GIF transcription factor complex > component GRF
Glycine max, MapMan bin assignment (PLAZA 5.0)

Identifier: 15.5.50.1
Parent bin: RNA biosynthesis > transcriptional regulation > GRF-GIF transcription factor complex

Genes assigned to this bin (25):
- GRF11 (growth-regulating factor)
- GRF16 (growth-regulating factor)
- LOC100795050 (growth-regulating factor 9)
- GRF17 (growth-regulating factor)
- GRF14 (growth-regulating factor)
- Glyma.11G025900
- GRF4 (growth-regulating factor)
- GRF10 (growth-regulating factor)
- GRF21 (growth-regulating factor)
- GRF9 (growth-regulating factor)
- GRF22 (growth-regulating factor)
- GRF6 (growth-regulating factor)
- GRF5 (growth-regulating factor)
- GRF1 (growth-regulating factor)
- GRF7 (growth-regulating factor)
- GRF8 (growth-regulating factor)
- GRF15 (growth-regulating factor)
- GRF3 (growth-regulating factor 3)
- GRF20 (growth-regulating factor)
- GRF19 (growth-regulating factor)
- GRF2 (growth-regulating factor)
- LOC100306494 (QLQ and WRC domain-containing protein)
- GRF13 (growth-regulating factor)
- GRF12 (growth-regulating factor)
- GRF18 (growth-regulating factor)
